A KEGG organism pathway
Organism: Mustela putorius furo (domestic ferret) (Eukaryotes > Animals > Mammals > Carnivora)
Projected from a reference pathway through KEGG orthologs, so not all of it need apply to this organism.

Interactions and regulation (reference wiring, genes placed by orthology)
* INPP5D inhibits Phosphatidylinositol-3,4,5-trisphosphate.
* Phosphatidylinositol-3,4,5-trisphosphate binds PLCG1/PLCG2.
* PLCG1/PLCG2 activates D-myo-Inositol 1,4,5-trisphosphate.
* LYN activates MS4A2/101671797 [MS4A2]/101673648 [MS4A2], FCER1G, BTK and SYK by phosphorylation.
* LYN inhibits FYN.
* BTK activates PLCG1/PLCG2 by phosphorylation.
* FYN activates GAB2 by phosphorylation.
* GAB2 activates PIK3CD group (PIK3CD, PIK3CB, PIK3CA, PIK3R2, PIK3R3, PIK3R1).
* PIK3CD group activates PDPK1 and RAC1/RAC2/RAC3.
* PDPK1 activates AKT1/AKT3/AKT2.
* RAC1/RAC2/RAC3 activates MAP2K4/MAP2K7 and MAP2K3/MAP2K6.
* MAP2K3/MAP2K6 activates MAPK14 group (MAPK14, MAPK13, MAPK12, MAPK11).
* MAP2K4/MAP2K7 activates MAPK8/MAPK9/MAPK10.
* SYK activates PLCG1/PLCG2, PIK3CD group, LCP2, VAV1/VAV3/VAV2 and LAT by phosphorylation.
* SYK activates GAB2.
* SYK binds FCER1G.
* LCP2 activates PLCG1/PLCG2 and VAV1/VAV3/VAV2.
* VAV1/VAV3/VAV2 activates RAC1/RAC2/RAC3.
* LAT activates GRB2.
* GRB2 activates SOS2/SOS1.
* SOS2/SOS1 activates HRAS/KRAS/NRAS.
* HRAS/KRAS/NRAS activates RAF1.
* RAF1 activates MAP2K1/MAP2K2.
* MAP2K1/MAP2K2 activates MAPK1/MAPK3 by phosphorylation.
* MAPK1/MAPK3 activates PLA2G4E group (PLA2G4E, PLA2G4D, PLA2G4F, PLA2G4A, 101694107 [PLA2G4]).
* PLA2G4E group activates Arachidonate.

Genes
* ALOX5 (101684572): arachidonate 5-lipoxygenase isoform X1 [K00461; EC 1.13.11.34]
* PIK3CD (101676567): phosphatidylinositol 4,5-bisphosphate 3-kinase catalytic subunit delta isoform isoform X1 [K00922; EC 2.7.1.153]
* PIK3CB (101681650): phosphatidylinositol 4,5-bisphosphate 3-kinase catalytic subunit beta isoform isoform X1 [K00922; EC 2.7.1.153]
* PIK3CA (101684443): phosphatidylinositol 4,5-bisphosphate 3-kinase catalytic subunit alpha isoform [K00922; EC 2.7.1.153]
* PLCG1 (101685356): 1-phosphatidylinositol 4,5-bisphosphate phosphodiesterase gamma-1 isoform X1 [K01116; EC 3.1.4.11]
* PIK3R2 (101680399): phosphatidylinositol 3-kinase regulatory subunit beta [K02649]
* PIK3R3 (101683594): phosphoinositide-3-kinase regulatory subunit alpha/beta/delta [K02649]
* PIK3R1 (101683710): phosphatidylinositol 3-kinase regulatory subunit alpha isoform X1 [K02649]
* PRKCA (101679339): protein kinase C alpha type isoform X1 [K02677; EC 2.7.11.13]
* HRAS (101681355): GTPase HRas isoform X1 [K02833]
* INPP5D (101689592): phosphatidylinositol 3,4,5-trisphosphate 5-phosphatase 1 [K03084; EC 3.1.3.86]
* SOS2 (101675757): son of sevenless homolog 2 isoform X1 [K03099]
* SOS1 (101681860): son of sevenless homolog 1 isoform X1 [K03099]
* TNF (101687148): tumor necrosis factor isoform X1 [K03156]
* GRB2 (101685370): growth factor receptor-bound protein 2 [K04364]
* RAF1 (101690482): RAF proto-oncogene serine/threonine-protein kinase isoform X1 [K04366; EC 2.7.11.1]
* MAP2K1 (101680975): dual specificity mitogen-activated protein kinase kinase 1 isoform X1 [K04368; EC 2.7.12.2]
* MAP2K2 (101678743): dual specificity mitogen-activated protein kinase kinase 2 [K04369; EC 2.7.12.2]
* MAPK1 (101671073): mitogen-activated protein kinase 1 [K04371; EC 2.7.11.24]
* MAPK3 (101679748): mitogen-activated protein kinase 3 [K04371; EC 2.7.11.24]
* RAC1 (101693834): ras-related C3 botulinum toxin substrate 1 isoform X1 [K04392]
* MAP2K4 (101692465): dual specificity mitogen-activated protein kinase kinase 4 [K04430; EC 2.7.12.2]
* MAP2K7 (101690814): dual specificity mitogen-activated protein kinase kinase 7 [K04431; EC 2.7.12.2]
* MAP2K3 (101679855): dual specificity mitogen-activated protein kinase kinase 3 [K04432; EC 2.7.12.2]
* MAP2K6 (101670597): dual specificity mitogen-activated protein kinase kinase 6 isoform X1 [K04433; EC 2.7.12.2]
* MAPK8 (101672072): mitogen-activated protein kinase 8 isoform X1 [K04440; EC 2.7.11.24]
* MAPK9 (101676423): mitogen-activated protein kinase 9 isoform X1 [K04440; EC 2.7.11.24]
* MAPK10 (101681349): mitogen-activated protein kinase 10 isoform X1 [K04440; EC 2.7.11.24]
* MAPK14 (101684009): mitogen-activated protein kinase 14 isoform X1 [K04441; EC 2.7.11.24]
* MAPK13 (101684873): mitogen-activated protein kinase 13 isoform X1 [K04441; EC 2.7.11.24]
* MAPK12 (101686271): mitogen-activated protein kinase 12 [K04441; EC 2.7.11.24]
* MAPK11 (101692143): mitogen-activated protein kinase 11 isoform X1 [K04441; EC 2.7.11.24]
* AKT1 (101676895): RAC-alpha serine/threonine-protein kinase [K04456; EC 2.7.11.1]
* AKT3 (101679776): RAC-gamma serine/threonine-protein kinase isoform X1 [K04456; EC 2.7.11.1]
* AKT2 (101687324): RAC-beta serine/threonine-protein kinase isoform X1 [K04456; EC 2.7.11.1]
* 101678790: interleukin 3 [K04736]
* CSF2 (106004834): granulocyte-macrophage colony-stimulating factor [K05427]
* IL5 (101688037): interleukin-5 [K05428]
* IL4 (101686417): interleukin-4 [K05430]
* IL13 (101686707): interleukin-13 isoform X1 [K05435]
* FYN (101676005): tyrosine-protein kinase Fyn isoform X1 [K05703; EC 2.7.10.2]
* VAV1 (101673926): proto-oncogene vav isoform X1 [K05730]
* VAV3 (101686744): guanine nucleotide exchange factor VAV3 isoform X1 [K05730]
* VAV2 (101689143): guanine nucleotide exchange factor VAV2 isoform X3 [K05730]
* LYN (101680128): tyrosine-protein kinase Lyn isoform X1 [K05854; EC 2.7.10.2]
* SYK (101670738): tyrosine-protein kinase SYK [K05855; EC 2.7.10.2]
* PLCG2 (101670617): 1-phosphatidylinositol 4,5-bisphosphate phosphodiesterase gamma-2 [K05859; EC 3.1.4.11]
* PDPK1 (101687213): 3-phosphoinositide-dependent protein kinase 1 [K06276; EC 2.7.11.1]
* LCP2 (101684070): lymphocyte cytosolic protein 2 [K07361]
* LAT (101691753): linker for activation of T-cells family member 1 [K07362]
* BTK (101685094): tyrosine-protein kinase BTK isoform X1 [K07370; EC 2.7.10.2]
* KRAS (101681333): GTPase KRas isoform X3 [K07827]
* NRAS (101683038): GTPase NRas [K07828]
* RAC2 (101676559): ras-related C3 botulinum toxin substrate 2 [K07860]
* RAC3 (101688258): ras-related C3 botulinum toxin substrate 3 [K07861]
* FCER1G (101675089): high affinity immunoglobulin epsilon receptor subunit gamma [K07983]
* FCER1A (101672418): high affinity immunoglobulin epsilon receptor subunit alpha [K08089]
* 101671797: high affinity immunoglobulin epsilon receptor subunit beta-like isoform X1 [K08090]
* 101673648: high affinity immunoglobulin epsilon receptor subunit beta-like isoform X1 [K08090]
* MS4A2 (101674775): high affinity immunoglobulin epsilon receptor subunit beta [K08090]
* GAB2 (101679507): GRB2-associated-binding protein 2 [K08091]
* PLA2G4E (101671103): cytosolic phospholipase A2 epsilon isoform X1 [K16342; EC 3.1.1.4]
* PLA2G4D (101672795): cytosolic phospholipase A2 delta isoform X1 [K16342; EC 3.1.1.4]
* PLA2G4F (101673065): cytosolic phospholipase A2 zeta [K16342; EC 3.1.1.4]
* PLA2G4A (101688390): cytosolic phospholipase A2 isoform X1 [K16342; EC 3.1.1.4]
* 101694107: cytosolic phospholipase A2 beta isoform X1 [K16342; EC 3.1.1.4]
* ALOX5AP (101680565): arachidonate 5-lipoxygenase-activating protein [K20735]

This pathway is Fc epsilon RI signaling pathway - Mustela putorius furo (domestic ferret).
KEGG pathway mpuf04664
Class: Organismal Systems > Immune system

Fc epsilon RI-mediated signaling pathways in mast cells are initiated by the interaction of antigen (Ag) with IgE bound to the extracellular domain of the alpha chain of Fc epsilon RI. The activation pathways are regulated both positively and negatively by the interactions of numerous signaling molecules. Mast cells that are thus activated release preformed granules which contain biogenic amines (especially histamines) and proteoglycans (especially heparin). The activation of phospholipase A2 causes the release of membrane lipids followed by development of lipid mediators such as leukotrienes (LTC4, LTD4 and LTE4) and prostaglandins (especially PDG2). There is also secretion of cytokines, the most important of which are TNF-alpha, IL-4 and IL-5. These mediators and cytokines contribute to inflammatory responses.
